A KEGG organism pathway
Organism: Propithecus coquereli (Coquerel's sifaka) (Eukaryotes > Animals > Mammals > Primates)
Genes are placed on KEGG's reference pathway by orthology. The organism may not use every step.

[Interactions and regulation (reference wiring, genes placed by orthology)]
* IFNG binds IFNGR1/IFNGR2.
* IFNGR1/IFNGR2 binds JAK1.
* JAK1 activates STAT1 by phosphorylation.
* STAT1 activates CIITA.
* STAT1 induces expression of NOS2.
* CIITA induces expression of 105810148 [MHC2] group (105810148 [MHC2], 105817835 [MHC2], 105817913 [MHC2], 105824372 [MHC2], 105824381 [MHC2], 105824383 [MHC2], 105824384 [MHC2], 105824385 [MHC2], 105824386 [MHC2], 105824388 [MHC2], 105824389 [MHC2]).
* LY96 binds TLR4.
* TLR4 activates MYD88.
* MYD88 activates IRAK1/IRAK4.
* IRAK1/IRAK4 activates TRAF6.
* TRAF6 activates the complex of TAB1/TAB2 + MAP3K7.
* SOCS1 inhibits JAK1 by binding.
* LAMC1 group (LAMC1, LAMB1, LAMA1, LAMA2, LAMA5, LAMA3, LAMA4, LAMB2, LAMB3, LAMB4, LAMC2, LAMC3) binds ITGA6/ITGB1.
* HSPA6 group (HSPA6, HSPA8, HSPA1L, 105817877 [HSPA1_6_8], 105817878 [HSPA1_6_8]) binds TLR2.
* TLR2 activates MYD88.
* MAP3K7 activates MAP2K3/MAP2K6 and CHUK/IKBKB/IKBKG by phosphorylation.
* MAP3K7 indirectly activates MAPK10/MAPK9/105815999 [JNK] and MAPK1/MAPK3 by phosphorylation.
* MAP2K3/MAP2K6 activates MAPK14 group (MAPK14, MAPK13, MAPK12, MAPK11) by phosphorylation.
* CHUK/IKBKB/IKBKG phosphorylates NFKBIA/NFKBIB.
* NFKBIA/NFKBIB dissociates from NFKB1/RELA.
* NFKB1/RELA induces expression of NOS2, IL12A/IL12B, TNF, BCL2/BCL2L1/105814728 [BCL2L1] and BIRC2 group (BIRC2, BIRC3, XIAP, BIRC7).
* BIRC2 group inhibits CASP9 and CASP3.
* CASP9 activates CASP3.
* TNF binds TNFRSF1A.
* TNFRSF1A indirectly activates CASP8.
* CASP8 activates CASP3.
* CD40LG binds CD40.
* CD40 indirectly induces expression of IL12A/IL12B.
* GNAI3 group (GNAI3, GNAI1, GNAI2, GNAO1) indirectly activates PIK3CG/PIK3R6/PIK3R5.
* PIK3CG/PIK3R6/PIK3R5 activates PDPK1 via Phosphatidylinositol-3,4,5-trisphosphate.
* PDPK1 activates AKT3/AKT1/AKT2 by phosphorylation.
* AKT3/AKT1/AKT2 inhibits BAD by phosphorylation.
* 105807375 [CYC] group (105807375 [CYC], 105810555 [CYC], 105812509 [CYC], 105815609 [CYC]) activates CASP9.
* PPIF activates CCR5.
* CCR5 activates GNAI3 group.
* GNAI3 group indirectly induces expression of IL12A/IL12B.
* ALOX5 is linked to Lipoxin A4 (relation type not given).
* IL10 binds IL10RA/IL10RB.
* IL10RA/IL10RB binds JAK1/TYK2.
* JAK1/TYK2 activates STAT3 by phosphorylation.
* STAT3 indirectly represses expression of IL12A/IL12B.

[Genes]
* ALOX5 (105821653): arachidonate 5-lipoxygenase [K00461; EC 1.13.11.34]
* BAD (105827296): bcl2-associated agonist of cell death [K02158]
* BCL2 (105811149): apoptosis regulator Bcl-2 [K02161]
* CASP3 (105810111): caspase-3 [K02187; EC 3.4.22.56]
* NFKB1 (105819191): nuclear factor NF-kappa-B p105 subunit isoform X1 [K02580]
* NFKBIB (105820573): NF-kappa-B inhibitor beta [K02581]
* TNF (105817905): tumor necrosis factor isoform X1 [K03156]
* TNFRSF1A (105805081): tumor necrosis factor receptor superfamily member 1A [K03158]
* CD40 (105807125): tumor necrosis factor receptor superfamily member 5 isoform X1 [K03160]
* CD40LG (105819267): CD40 ligand isoform X1 [K03161]
* TRAF6 (105814571): LOW QUALITY PROTEIN: TNF receptor-associated factor 6 [K03175; EC 2.3.2.27]
* HSPA6 (105806470): heat shock 70 kDa protein 6 [K03283]
* HSPA8 (105810840): heat shock cognate 71 kDa protein [K03283]
* 105817877: heat shock 70 kDa protein 1 [K03283]
* 105817878: heat shock 70 kDa protein 1B [K03283]
* HSPA1L (105817879): heat shock 70 kDa protein 1-like [K03283]
* CCR5 (105805826): C-C chemokine receptor type 5 [K04180]
* MAPK1 (105810199): mitogen-activated protein kinase 1 [K04371; EC 2.7.11.24]
* MAPK3 (105823104): mitogen-activated protein kinase 3 [K04371; EC 2.7.11.24]
* CASP8 (105819477): caspase-8 [K04398; EC 3.4.22.61]
* CASP9 (105825008): caspase-9 [K04399; EC 3.4.22.62]
* TAB1 (105805175): TGF-beta-activated kinase 1 and MAP3K7-binding protein 1 isoform X1 [K04403]
* TAB2 (105819344): TGF-beta-activated kinase 1 and MAP3K7-binding protein 2 [K04404]
* MAP3K7 (105805315): mitogen-activated protein kinase kinase kinase 7 [K04427; EC 2.7.11.25]
* MAP2K3 (105816099): dual specificity mitogen-activated protein kinase kinase 3 [K04432; EC 2.7.12.2]
* MAP2K6 (105824710): dual specificity mitogen-activated protein kinase kinase 6 [K04433; EC 2.7.12.2]
* MAPK10 (105812700): mitogen-activated protein kinase 10 isoform X1 [K04440; EC 2.7.11.24]
* 105815999: mitogen-activated protein kinase 8 [K04440; EC 2.7.11.24]
* MAPK9 (105823643): mitogen-activated protein kinase 9 isoform X1 [K04440; EC 2.7.11.24]
* MAPK14 (105812191): mitogen-activated protein kinase 14 [K04441; EC 2.7.11.24]
* MAPK13 (105812227): mitogen-activated protein kinase 13 [K04441; EC 2.7.11.24]
* MAPK12 (105813949): mitogen-activated protein kinase 12 [K04441; EC 2.7.11.24]
* MAPK11 (105813961): mitogen-activated protein kinase 11 isoform X1 [K04441; EC 2.7.11.24]
* AKT3 (105810397): RAC-gamma serine/threonine-protein kinase isoform X1 [K04456; EC 2.7.11.1]
* AKT1 (105812606): RAC-alpha serine/threonine-protein kinase [K04456; EC 2.7.11.1]
* AKT2 (105820591): RAC-beta serine/threonine-protein kinase [K04456; EC 2.7.11.1]
* CHUK (105824261): inhibitor of nuclear factor kappa-B kinase subunit alpha [K04467; EC 2.7.11.10]
* GNAO1 (105820872): guanine nucleotide-binding protein G(o) subunit alpha isoform X1 [K04534]
* BCL2L1 (105804942): bcl-2-like protein 1 [K04570]
* 105814728: bcl-2-like protein 1 isoform X1 [K04570]
* GNAI3 (105813715): guanine nucleotide-binding protein G(k) subunit alpha [K04630]
* GNAI1 (105815218): guanine nucleotide-binding protein G(i) subunit alpha-1 isoform X1 [K04630]
* GNAI2 (105821123): guanine nucleotide-binding protein G(i) subunit alpha-2 isoform X1 [K04630]
* IFNG (105808396): interferon gamma [K04687]
* STAT3 (105820249): signal transducer and activator of transcription 3 isoform X1 [K04692]
* SOCS1 (105813004): suppressor of cytokine signaling 1 [K04694]
* XIAP (105826835): E3 ubiquitin-protein ligase XIAP [K04725; EC 2.3.2.27]
* MYD88 (105805211): myeloid differentiation primary response protein MyD88 [K04729]
* IRAK1 (105824543): interleukin-1 receptor-associated kinase 1 [K04730; EC 2.7.11.1]
* IRAK4 (105805561): interleukin-1 receptor-associated kinase 4 [K04733; EC 2.7.11.1]
* NFKBIA (105821530): NF-kappa-B inhibitor alpha [K04734]
* RELA (105827383): transcription factor p65 isoform X1 [K04735]
* IFNGR1 (105827142): interferon gamma receptor 1 [K05132]
* IFNGR2 (105820775): interferon gamma receptor 2 [K05133]
* IL10RA (105819254): interleukin-10 receptor subunit alpha isoform X1 [K05134]
* IL10RB (105820834): interleukin-10 receptor subunit beta isoform X1 [K05135]
* LY96 (105825380): lymphocyte antigen 96 isoform X1 [K05400]
* IL12A (105809128): interleukin-12 subunit alpha [K05406]
* IL12B (105810764): interleukin-12 subunit beta [K05425]
* IL10 (105805858): interleukin-10 [K05443]
* LAMC1 (105806763): laminin subunit gamma-1 [K05635]
* LAMB1 (105815196): laminin subunit beta-1 [K05636]
* LAMA1 (105816588): laminin subunit alpha-1 [K05637]
* LAMA2 (105823559): laminin subunit alpha-2 [K05637]
* ITGB1 (105808525): integrin beta-1 [K05719]
* LAMA5 (105818542): laminin subunit alpha-5 [K06240]
* LAMA3 (105825024): laminin subunit alpha-3 isoform X1 [K06240]
* LAMA4 (105811010): laminin subunit alpha-4 isoform X1 [K06241]
* LAMB2 (105827311): laminin subunit beta-2 [K06243]
* LAMB3 (105805467): laminin subunit beta-3 [K06244]
* LAMB4 (105815168): laminin subunit beta-4 [K06245]
* LAMC2 (105806762): laminin subunit gamma-2 [K06246]
* LAMC3 (105806551): laminin subunit gamma-3 [K06247]
* PDPK1 (105813132): 3-phosphoinositide-dependent protein kinase 1 [K06276; EC 2.7.11.1]
* ITGA6 (105815600): integrin alpha-6 isoform X1 [K06485]
* 105810148: HLA class II histocompatibility antigen, DQ alpha 2 chain-like [K06752]
* 105817835: HLA class II histocompatibility antigen, DRB1-4 beta chain-like [K06752]
* 105817913: mamu class II histocompatibility antigen, DR alpha chain [K06752]
* 105824372: H-2 class II histocompatibility antigen, I-E beta chain-like [K06752]
* 105824381: HLA class II histocompatibility antigen, DO beta chain [K06752]
* 105824383: HLA class II histocompatibility antigen, DQ beta 1 chain-like [K06752]
* 105824384: HLA class II histocompatibility antigen, DP beta 1 chain-like [K06752]
* 105824385: HLA class II histocompatibility antigen, DP alpha 1 chain [K06752]
* 105824386: HLA class II histocompatibility antigen, DM alpha chain [K06752]
* 105824388: HLA class II histocompatibility antigen, DM beta chain [K06752]
* 105824389: HLA class II histocompatibility antigen, DO alpha chain [K06752]
* IKBKB (105819687): inhibitor of nuclear factor kappa-B kinase subunit beta isoform X1 [K07209; EC 2.7.11.10]
* IKBKG (105824538): NF-kappa-B essential modulator isoform X1 [K07210]
* CIITA (105813163): MHC class II transactivator isoform X1 [K08060; EC 2.7.11.1]
* 105807375: cytochrome c [K08738]
* 105810555: cytochrome c [K08738]
* 105812509: cytochrome c [K08738]
* 105815609: cytochrome c [K08738]
* PPIF (105825486): peptidyl-prolyl cis-trans isomerase F, mitochondrial isoform X1 [K09565; EC 5.2.1.8]
* TLR2 (105811134): toll-like receptor 2 [K10159]
* TLR4 (105826455): toll-like receptor 4 [K10160]
* JAK1 (105806352): tyrosine-protein kinase JAK1 [K11217; EC 2.7.10.2]
* TYK2 (105807810): non-receptor tyrosine-protein kinase TYK2 [K11219; EC 2.7.10.2]
* STAT1 (105813290): signal transducer and activator of transcription 1-alpha/beta [K11220]
* LDLR (105807852): low-density lipoprotein receptor [K12473]
* NOS2 (105813504): nitric oxide synthase, inducible [K13241; EC 1.14.13.39]
* TGFB1 (105820566): transforming growth factor beta-1 isoform X1 [K13375]
* TGFB2 (105826908): transforming growth factor beta-2 isoform X1 [K13376]
* TGFB3 (105819930): transforming growth factor beta-3 isoform X1 [K13377]
* BIRC2 (105822276): baculoviral IAP repeat-containing protein 2 [K16060]
* BIRC3 (105822279): baculoviral IAP repeat-containing protein 3 [K16060]
* BIRC7 (105818565): baculoviral IAP repeat-containing protein 7 isoform X1 [K16061]
* PIK3CG (105815179): phosphatidylinositol 4,5-bisphosphate 3-kinase catalytic subunit gamma isoform [K21289; EC 2.7.1.153]
* PIK3R6 (105819419): phosphoinositide 3-kinase regulatory subunit 6 [K21290]
* PIK3R5 (105819482): phosphoinositide 3-kinase regulatory subunit 5 [K21290]

This pathway is Toxoplasmosis - Propithecus coquereli (Coquerel's sifaka).
KEGG pathway pcoq05145
Class: Human Diseases > Infectious disease: parasitic
